Organism: Solanum tuberosum
Source: MapMan bin assignment (Mercator4 v7, UniTato)

Genes assigned to this bin (3):
- Soltu.DM.02G027530
- Soltu.DM.03G005320
- Soltu.DM.02G027540

MapMan bin: Cell wall organisation > hemicellulose > heteromannan > biosynthesis > galactoglucomannan galactosyltransferase *(MUCI10)
Identifier: 21.2.3.1.3
Parent bin: Cell wall organisation > hemicellulose > heteromannan > biosynthesis
